Purine salvage in Aerococcus Group 1 ACS-120-V-Col10a

Genome GCF_000193205.1 (Bacilli); 2 of 5 orthologous groups present.

- Apt, Adenine/guanine phosphoribosyltransferases (COG0503; EC 2.4.2.7): HMPREF9243_RS03050 (WP_013669272.1, 193 aa), HMPREF9243_RS04965 (WP_013669873.1, 171 aa), HMPREF9243_RS07895 (WP_013669515.1, 270 aa)
- HptA, Hypoxanthine-guanine phosphoribosyltransferase (COG0634; EC 2.4.2.8): HMPREF9243_RS02330 (WP_013669898.1, 177 aa), HMPREF9243_RS05575 (WP_013669499.1, 178 aa)
Not found in this genome: DeoD (COG0813), XapA (COG0005), Hpt1 (COG2236)
